DTTP biosynthesis in Halalkalibacillus sediminis

Class: Pyrimidine metabolism. Proteins placed by automatic annotation (unreviewed entries).

Member: thymidylate synthase (EC 2.1.1.45). Genes: thyA (CEY16_03350, A0A2I0QWU0)
  dUMP + (6R)-5,10-methylene-5,6,7,8-tetrahydrofolate = 7,8-dihydrofolate + dTMP [RHEA:12104]
